Organism: Gordonia sputi NBRC 100414. Proteins placed by automatic annotation (unreviewed entries).

Member: phosphoenolpyruvate carboxykinase (GTP) (EC 4.1.1.32). Genes: pckG (GOSPT_086_00430, H5U2T7)
  oxaloacetate + GTP = phosphoenolpyruvate + GDP + CO2 [RHEA:10388]
Member: fructose-bisphosphatase (EC 3.1.3.11). Genes: fbp (GOSPT_116_00120, H5U545)
  beta-D-fructose 1,6-bisphosphate + H2O = beta-D-fructose 6-phosphate + phosphate [RHEA:11064]
Member: glucose-6-phosphate isomerase (EC 5.3.1.9). Genes: pgi (GOSPT_095_00550, H5U3F6)
  alpha-D-glucose 6-phosphate = beta-D-fructose 6-phosphate [RHEA:11816]
Member: triose-phosphate isomerase (EC 5.3.1.1). Genes: tpiA (GOSPT_022_00740, H5TW72)
  D-glyceraldehyde 3-phosphate = dihydroxyacetone phosphate [RHEA:18585]

Pathway: gluconeogenesis (carbohydrate biosynthesis) in Gordonia sputi NBRC 100414.
